Regulon: Cagra.6170s0013 targets (part 2 of 2)
Species: Capsella grandiflora
Database: PlantRegMap
Method: promoter motif matches that lie in conserved elements or pass the FunTFBS conservation filter

Targets with a motif in a conserved element, continued:
Cagra.2471s0006, Cagra.1968s0148, Cagra.1189s0051, Cagra.0096s0074, Cagra.0404s0002, Cagra.1125s0010, Cagra.0342s0006, Cagra.0007s0071, Cagra.1671s0019, Cagra.1704s0006, Cagra.1889s0018, Cagra.5392s0006, Cagra.0549s0001, Cagra.1671s0081, Cagra.0824s0002, Cagra.1268s0025, Cagra.1777s0010, Cagra.1595s0035, Cagra.2774s0015, Cagra.3501s0163, Cagra.4395s0022, Cagra.1262s0001, Cagra.10427s0016, Cagra.15542s0002, Cagra.1582s0025,
Cagra.3957s0014, Cagra.2383s0003, Cagra.2350s0069, Cagra.6254s0010, Cagra.1757s0018, Cagra.1232s0025, Cagra.3706s0022, Cagra.0316s0013, Cagra.0003s0006, Cagra.0248s0070, Cagra.6011s0001, Cagra.5447s0007, Cagra.0133s0073, Cagra.2460s0030, Cagra.0430s0008, Cagra.0005s0009, Cagra.0993s0024, Cagra.0084s0043, Cagra.2516s0014, Cagra.8287s0008, Cagra.5770s0003, Cagra.0701s0023, Cagra.1632s0007, Cagra.0824s0026, Cagra.1517s0027,
Cagra.1361s0016, Cagra.2438s0025, Cagra.3527s0008, Cagra.0090s0004, Cagra.0096s0082, Cagra.1111s0027, Cagra.0316s0065, Cagra.0613s0015, Cagra.2007s0025, Cagra.1613s0011, Cagra.0259s0011, Cagra.1696s0002, Cagra.2515s0034, Cagra.1876s0007, Cagra.1822s0015, Cagra.2662s0006, Cagra.0026s0071, Cagra.1671s0164, Cagra.4909s0048, Cagra.0334s0020, Cagra.1508s0111, Cagra.2197s0038, Cagra.2235s0039, Cagra.1451s0010, Cagra.1226s0090,
Cagra.1226s0049, Cagra.5133s0005, Cagra.1696s0047, Cagra.0147s0019, Cagra.2471s0054, Cagra.2381s0022, Cagra.0133s0060, Cagra.0391s0007, Cagra.0686s0032, Cagra.1427s0002, Cagra.0844s0046, Cagra.20992s0001, Cagra.0277s0005, Cagra.1695s0028, Cagra.0605s0080, Cagra.0406s0006, Cagra.0605s0083, Cagra.0210s0006, Cagra.4222s0013, Cagra.0277s0001, Cagra.5058s0001, Cagra.3356s0013, Cagra.1968s0061, Cagra.6942s0016, Cagra.1695s0020,
Cagra.6767s0001, Cagra.4306s0011, Cagra.1884s0001, Cagra.1725s0102, Cagra.2197s0003, Cagra.0342s0025, Cagra.1889s0022, Cagra.0050s0048, Cagra.6952s0018, Cagra.0448s0005, Cagra.2961s0048, Cagra.3501s0144, Cagra.0650s0010, Cagra.5525s0001, Cagra.0202s0061, Cagra.2637s0017, Cagra.2519s0027, Cagra.1671s0089, Cagra.0853s0006, Cagra.4395s0036, Cagra.6777s0014, Cagra.4408s0003, Cagra.0202s0028, Cagra.1317s0064, Cagra.4169s0014,
Cagra.4306s0008, Cagra.1718s0009, Cagra.0779s0009, Cagra.7458s0007, Cagra.0114s0027, Cagra.1300s0002, Cagra.0690s0058, Cagra.5416s0008, Cagra.0578s0092, Cagra.0050s0115, Cagra.6757s0004, Cagra.1968s0060, Cagra.5641s0040, Cagra.3745s0004, Cagra.2243s0007, Cagra.7793s0006, Cagra.3366s0013, Cagra.3356s0007, Cagra.3356s0068, Cagra.1569s0024, Cagra.4205s0010, Cagra.1365s0114, Cagra.1822s0032, Cagra.2240s0001, Cagra.0391s0004,
Cagra.0094s0039, Cagra.4694s0003, Cagra.0537s0027, Cagra.1451s0009, Cagra.1365s0002, Cagra.0450s0001, Cagra.0925s0073, Cagra.1398s0047, Cagra.5961s0003, Cagra.1194s0071, Cagra.1261s0027, Cagra.1822s0069, Cagra.2350s0101, Cagra.0690s0046, Cagra.1036s0044, Cagra.1255s0005, Cagra.1582s0018, Cagra.3356s0067, Cagra.0878s0007, Cagra.1317s0011, Cagra.3704s0002, Cagra.0404s0012, Cagra.1822s0007, Cagra.1718s0008, Cagra.5414s0041,
Cagra.0007s0053, Cagra.0891s0095, Cagra.4190s0001, Cagra.0381s0008, Cagra.0114s0068, Cagra.0334s0029, Cagra.1725s0017, Cagra.0448s0027, Cagra.9785s0002, Cagra.3501s0170, Cagra.3960s0007, Cagra.1671s0158, Cagra.2848s0022, Cagra.1696s0006, Cagra.3271s0009, Cagra.2848s0001, Cagra.0612s0022, Cagra.1361s0064, Cagra.1508s0029, Cagra.0228s0030, Cagra.1262s0023, Cagra.22847s0001, Cagra.2516s0019, Cagra.0110s0004, Cagra.0824s0072,
Cagra.5641s0004, Cagra.5494s0009, Cagra.1681s0023, Cagra.1626s0048, Cagra.1671s0248, Cagra.0007s0070, Cagra.2197s0046, Cagra.1671s0141, Cagra.0043s0006, Cagra.13768s0008, Cagra.0613s0002, Cagra.5742s0001, Cagra.1707s0015, Cagra.2961s0031, Cagra.5954s0004, Cagra.1658s0005, Cagra.1090s0002, Cagra.8346s0008, Cagra.2636s0029, Cagra.0114s0013, Cagra.0844s0048, Cagra.0114s0004, Cagra.0248s0112, Cagra.6624s0036, Cagra.4118s0004,
Cagra.0897s0046, Cagra.4586s0005, Cagra.2637s0008, Cagra.4909s0004, Cagra.3807s0053, Cagra.0380s0017, Cagra.0824s0056, Cagra.1957s0007, Cagra.0698s0015, Cagra.1225s0124, Cagra.6122s0003, Cagra.3517s0048, Cagra.0263s0022, Cagra.6160s0007, Cagra.0430s0019, Cagra.5647s0024, Cagra.0926s0123, Cagra.1642s0013, Cagra.2175s0014, Cagra.0084s0031, Cagra.0925s0021, Cagra.4031s0008, Cagra.0418s0022, Cagra.0301s0081, Cagra.3467s0048,
Cagra.6943s0012, Cagra.1036s0030, Cagra.0876s0037, Cagra.20650s0002, Cagra.3501s0136, Cagra.0450s0032, Cagra.0210s0004, Cagra.3501s0058, Cagra.0612s0011, Cagra.0263s0018, Cagra.0056s0011, Cagra.0301s0025, Cagra.0751s0015, Cagra.1696s0003, Cagra.7352s0012, Cagra.1905s0003, Cagra.1225s0020, Cagra.2174s0003, Cagra.2374s0003, Cagra.15822s0018, Cagra.2848s0078, Cagra.1772s0034, Cagra.1398s0029, Cagra.3262s0020, Cagra.3325s0003,
Cagra.0501s0002, Cagra.3346s0019, Cagra.0891s0097, Cagra.3527s0001, Cagra.0380s0073, Cagra.8346s0007, Cagra.3793s0015, Cagra.4909s0013, Cagra.3217s0007, Cagra.0062s0035, Cagra.6745s0011, Cagra.0084s0064, Cagra.0050s0059, Cagra.1595s0034, Cagra.0216s0043, Cagra.1671s0292, Cagra.1637s0008, Cagra.1659s0008, Cagra.3467s0040, Cagra.5163s0010, Cagra.5163s0004, Cagra.7254s0009, Cagra.1517s0019, Cagra.0805s0020, Cagra.0799s0017,
Cagra.5249s0001, Cagra.1681s0034, Cagra.0050s0071, Cagra.0753s0009, Cagra.1841s0002, Cagra.2552s0001, Cagra.6594s0010, Cagra.1080s0004, Cagra.2515s0067, Cagra.0114s0038, Cagra.1226s0045, Cagra.3775s0003, Cagra.2935s0005, Cagra.1957s0005, Cagra.3356s0048, Cagra.6197s0021, Cagra.0050s0017, Cagra.1111s0032, Cagra.5146s0005, Cagra.1725s0105, Cagra.0568s0135, Cagra.17899s0002, Cagra.1695s0018, Cagra.1508s0074, Cagra.4190s0002,
Cagra.0578s0037, Cagra.1036s0042, Cagra.0084s0068, Cagra.0716s0087, Cagra.0077s0006, Cagra.4396s0049, Cagra.2622s0044, Cagra.9801s0009, Cagra.0716s0048, Cagra.5742s0008, Cagra.0239s0069, Cagra.1671s0029, Cagra.6133s0025, Cagra.0799s0067, Cagra.13768s0012, Cagra.0133s0105, Cagra.3166s0063, Cagra.1891s0016, Cagra.2494s0006, Cagra.7053s0009, Cagra.1671s0308, Cagra.4031s0045, Cagra.1226s0039, Cagra.0216s0039, Cagra.1952s0026,
Cagra.2519s0042, Cagra.1671s0096, Cagra.4031s0007, Cagra.0897s0006, Cagra.0495s0057, Cagra.1301s0007, Cagra.3793s0006, Cagra.1742s0041, Cagra.0549s0002, Cagra.2381s0011, Cagra.0951s0002, Cagra.0568s0011, Cagra.1085s0016, Cagra.0248s0121, Cagra.0316s0010, Cagra.0050s0116, Cagra.1225s0118, Cagra.2364s0001, Cagra.1255s0001, Cagra.9616s0003, Cagra.0799s0003, Cagra.1078s0005, Cagra.2350s0016, Cagra.0147s0072, Cagra.1952s0027,
Cagra.1772s0017, Cagra.2913s0008, Cagra.5742s0015, Cagra.0179s0019, Cagra.1225s0086, Cagra.7053s0019, Cagra.6152s0003, Cagra.0133s0113, Cagra.2098s0039, Cagra.1968s0066, Cagra.0824s0090, Cagra.1451s0013, Cagra.1226s0072, Cagra.0483s0054, Cagra.1226s0091, Cagra.0456s0001, Cagra.18132s0002, Cagra.1961s0068, Cagra.2098s0017, Cagra.2098s0023, Cagra.2848s0018, Cagra.1202s0010, Cagra.1125s0007, Cagra.2310s0015, Cagra.1361s0005,
Cagra.0053s0014, Cagra.1569s0004, Cagra.1508s0062, Cagra.10175s0005, Cagra.1317s0056, Cagra.0807s0010, Cagra.4082s0003, Cagra.1671s0331, Cagra.5118s0008, Cagra.2641s0021, Cagra.0568s0201, Cagra.5323s0011, Cagra.0430s0059, Cagra.2104s0007, Cagra.1508s0033, Cagra.1535s0018, Cagra.7529s0001, Cagra.0897s0036, Cagra.0824s0080, Cagra.0846s0021, Cagra.0248s0045, Cagra.0154s0034, Cagra.2179s0023, Cagra.1968s0105, Cagra.2350s0040,
Cagra.4396s0069, Cagra.5249s0010, Cagra.11598s0001, Cagra.1508s0013, Cagra.2969s0006, Cagra.0925s0014, Cagra.0805s0012, Cagra.3060s0002, Cagra.7393s0005, Cagra.2420s0006, Cagra.0608s0013, Cagra.1305s0004, Cagra.3641s0017, Cagra.4686s0017, Cagra.3501s0021, Cagra.5118s0006, Cagra.0551s0058, Cagra.0077s0014, Cagra.0096s0050, Cagra.0682s0004, Cagra.1961s0095, Cagra.0736s0037, Cagra.4247s0023, Cagra.12428s0005, Cagra.2519s0029,
Cagra.4849s0004, Cagra.17706s0002, Cagra.12609s0006, Cagra.1632s0012, Cagra.0083s0003, Cagra.5494s0006, Cagra.4739s0001, Cagra.0562s0047, Cagra.0316s0034, Cagra.5414s0010, Cagra.3694s0001, Cagra.0026s0035, Cagra.0050s0039, Cagra.0495s0056, Cagra.16771s0003, Cagra.9380s0003, Cagra.0959s0005, Cagra.0430s0043, Cagra.6943s0011, Cagra.2920s0008, Cagra.0891s0069, Cagra.0635s0031, Cagra.0690s0045, Cagra.6891s0002, Cagra.5954s0011,
Cagra.0202s0063, Cagra.0086s0044, Cagra.6254s0026, Cagra.0753s0031, Cagra.4118s0005, Cagra.0884s0007, Cagra.1150s0024, Cagra.2117s0002, Cagra.0147s0034, Cagra.0690s0037, Cagra.1036s0067, Cagra.1517s0025, Cagra.11546s0003, Cagra.0878s0005, Cagra.2236s0036, Cagra.0202s0027, Cagra.1365s0066, Cagra.6011s0011, Cagra.0096s0054, Cagra.1078s0010, Cagra.2460s0036, Cagra.3519s0005, Cagra.1225s0041, Cagra.3631s0007, Cagra.0897s0019,
Cagra.2961s0008, Cagra.0003s0002, Cagra.15046s0002, Cagra.3501s0057, Cagra.1889s0019, Cagra.3181s0009, Cagra.12562s0001, Cagra.10427s0015, Cagra.3134s0009, Cagra.3517s0035, Cagra.0926s0117, Cagra.1772s0025, Cagra.1961s0025, Cagra.0402s0014, Cagra.1148s0012, Cagra.4456s0013, Cagra.2622s0045, Cagra.1036s0047, Cagra.5742s0016, Cagra.1225s0076, Cagra.4961s0003, Cagra.0568s0202, Cagra.16435s0021, Cagra.3373s0052, Cagra.0003s0033,
Cagra.10175s0007, Cagra.0706s0003, Cagra.5742s0013, Cagra.7167s0003, Cagra.2093s0011, Cagra.0808s0015, Cagra.3418s0011, Cagra.1968s0079, Cagra.1226s0094, Cagra.1582s0006, Cagra.7354s0004, Cagra.0483s0048, Cagra.3696s0007, Cagra.4153s0016, Cagra.3930s0008, Cagra.0179s0008, Cagra.1225s0013, Cagra.6748s0008, Cagra.2471s0020, Cagra.5742s0009, Cagra.0578s0044, Cagra.0578s0023, Cagra.3356s0069, Cagra.7393s0008, Cagra.0027s0006,
Cagra.0026s0041, Cagra.0787s0004, Cagra.1383s0045, Cagra.2104s0002, Cagra.1268s0007, Cagra.0216s0045, Cagra.3501s0020, Cagra.1655s0051, Cagra.0147s0044, Cagra.12206s0014, Cagra.4845s0002, Cagra.4273s0004, Cagra.0086s0035, Cagra.3126s0003, Cagra.0133s0101, Cagra.0736s0034, Cagra.0402s0061, Cagra.1365s0098, Cagra.18315s0003, Cagra.1085s0072, Cagra.4698s0001, Cagra.2519s0026, Cagra.1981s0043, Cagra.2231s0019, Cagra.0894s0012,
Cagra.1961s0053, Cagra.4205s0009, Cagra.0430s0058, Cagra.4395s0130, Cagra.2848s0060, Cagra.4085s0001, Cagra.2350s0034, Cagra.0096s0012, Cagra.0796s0021, Cagra.9598s0002, Cagra.1597s0019, Cagra.4909s0053, Cagra.6624s0013, Cagra.1744s0020, Cagra.0876s0005, Cagra.0860s0032, Cagra.2471s0018, Cagra.0090s0025, Cagra.6745s0003, Cagra.4093s0028, Cagra.9501s0015, Cagra.0568s0006, Cagra.3262s0023, Cagra.0645s0001, Cagra.0053s0008,
Cagra.3467s0054, Cagra.1150s0006, Cagra.0537s0015, Cagra.3356s0062, Cagra.1472s0015, Cagra.2767s0012, Cagra.4170s0002, Cagra.1508s0051, Cagra.0418s0010, Cagra.1535s0009, Cagra.2350s0068, Cagra.0259s0010, Cagra.3527s0056, Cagra.2240s0032, Cagra.2493s0002, Cagra.0338s0022, Cagra.2519s0036, Cagra.0255s0002, Cagra.9490s0021, Cagra.0605s0061, Cagra.2637s0013, Cagra.2240s0048, Cagra.1365s0126, Cagra.0635s0009, Cagra.3501s0145,
Cagra.6622s0003, Cagra.15243s0007, Cagra.15150s0007, Cagra.1696s0021, Cagra.4082s0018, Cagra.0568s0175, Cagra.0154s0025, Cagra.1504s0002, Cagra.0418s0016, Cagra.0844s0014, Cagra.2438s0023, Cagra.2991s0038, Cagra.2637s0012, Cagra.4239s0002, Cagra.9017s0010, Cagra.1876s0003, Cagra.9017s0005, Cagra.6254s0006, Cagra.3134s0016, Cagra.6400s0007, Cagra.4006s0007, Cagra.0914s0002, Cagra.0003s0007, Cagra.3519s0024, Cagra.2438s0039,
Cagra.4701s0005, Cagra.0096s0015, Cagra.5323s0002, Cagra.0352s0031, Cagra.0483s0060, Cagra.1671s0233, Cagra.1952s0023, Cagra.1517s0028, Cagra.2064s0002, Cagra.2968s0015, Cagra.0844s0031, Cagra.0891s0057, Cagra.3356s0045, Cagra.3528s0010, Cagra.3166s0028, Cagra.0084s0041, Cagra.1671s0406, Cagra.0534s0046, Cagra.5018s0002, Cagra.1517s0029, Cagra.2848s0026, Cagra.0683s0002, Cagra.1372s0009, Cagra.0558s0013, Cagra.5497s0017,
Cagra.1757s0009, Cagra.1157s0007, Cagra.1105s0003, Cagra.4190s0013, Cagra.0612s0042, Cagra.0444s0005, Cagra.1157s0015, Cagra.3501s0016, Cagra.6254s0017, Cagra.0884s0014, Cagra.1670s0030, Cagra.2240s0025, Cagra.2346s0015, Cagra.8551s0004, Cagra.2197s0032, Cagra.0434s0023, Cagra.1629s0011, Cagra.0147s0050, Cagra.0114s0009, Cagra.2438s0020, Cagra.0596s0008, Cagra.2552s0026, Cagra.2179s0036, Cagra.1390s0028, Cagra.4410s0002,
Cagra.0050s0030, Cagra.1232s0006, Cagra.0926s0041, Cagra.6594s0023, Cagra.0447s0015, Cagra.9568s0012, Cagra.4093s0026, Cagra.0683s0008, Cagra.1508s0039, Cagra.0684s0044, Cagra.0894s0003, Cagra.0248s0065, Cagra.0056s0017, Cagra.3704s0003, Cagra.0050s0041, Cagra.3356s0065, Cagra.2306s0025, Cagra.0342s0012, Cagra.4739s0010, Cagra.2238s0027, Cagra.0255s0042, Cagra.2519s0035, Cagra.0635s0016, Cagra.4268s0001, Cagra.3392s0014,
Cagra.0418s0015, Cagra.6133s0010, Cagra.0666s0031, Cagra.3364s0002, Cagra.2374s0002, Cagra.1735s0008, Cagra.0154s0037, Cagra.8641s0007, Cagra.0712s0024, Cagra.2181s0015, Cagra.1742s0036, Cagra.2197s0042, Cagra.2383s0012, Cagra.0736s0019, Cagra.13170s0009, Cagra.0402s0055, Cagra.3373s0038, Cagra.2460s0048, Cagra.1629s0018, Cagra.0342s0036, Cagra.6197s0003, Cagra.4243s0002, Cagra.1671s0310, Cagra.0993s0025, Cagra.2428s0008,
Cagra.1569s0022, Cagra.1033s0014, Cagra.0050s0124, Cagra.6186s0001, Cagra.0239s0060, Cagra.2350s0001, Cagra.2350s0026, Cagra.0083s0009, Cagra.0802s0005, Cagra.4153s0022, Cagra.5641s0042, Cagra.2236s0021, Cagra.3166s0075, Cagra.11502s0004, Cagra.1742s0049, Cagra.2350s0045, Cagra.23565s0010, Cagra.5249s0025, Cagra.9536s0008, Cagra.3675s0009, Cagra.0114s0014, Cagra.0542s0016, Cagra.0612s0105, Cagra.2236s0004, Cagra.4031s0044,
Cagra.1561s0064, Cagra.0824s0065, Cagra.0558s0007, Cagra.2848s0074, Cagra.0686s0076, Cagra.1671s0111, Cagra.3373s0046, Cagra.7286s0012, Cagra.0389s0010, Cagra.4003s0014, Cagra.1917s0004, Cagra.4138s0040, Cagra.1822s0016, Cagra.0993s0002, Cagra.6946s0002, Cagra.4327s0002, Cagra.1850s0020, Cagra.3449s0004, Cagra.2257s0002, Cagra.0812s0019, Cagra.0568s0001, Cagra.13768s0001, Cagra.8004s0002, Cagra.10840s0019, Cagra.2350s0018,
Cagra.3517s0053, Cagra.7053s0005, Cagra.0596s0002, Cagra.0542s0031, Cagra.1968s0015, Cagra.6152s0001, Cagra.2771s0002, Cagra.2552s0016, Cagra.0255s0033, Cagra.0434s0067, Cagra.4348s0008, Cagra.3217s0016, Cagra.1508s0083, Cagra.2564s0024, Cagra.1443s0002, Cagra.0605s0013, Cagra.2231s0010, Cagra.2310s0003, Cagra.1671s0384, Cagra.5627s0006, Cagra.5497s0007, Cagra.0917s0072, Cagra.4694s0013, Cagra.0338s0002, Cagra.4290s0006,
Cagra.1961s0009, Cagra.6777s0001, Cagra.1670s0026, Cagra.1225s0077, Cagra.4214s0004, Cagra.2175s0037, Cagra.0844s0029, Cagra.2175s0019, Cagra.6845s0022, Cagra.0007s0094, Cagra.6160s0029, Cagra.0839s0004, Cagra.27134s0001, Cagra.2515s0045, Cagra.0537s0023, Cagra.1582s0001, Cagra.3373s0003, Cagra.1968s0032, Cagra.0926s0109, Cagra.2954s0009, Cagra.4395s0174, Cagra.1365s0107, Cagra.1725s0064, Cagra.0239s0006, Cagra.0265s0003,
Cagra.0834s0002, Cagra.1043s0012, Cagra.1742s0017, Cagra.1671s0152, Cagra.2337s0005, Cagra.8287s0009, Cagra.8005s0020, Cagra.3527s0021, Cagra.0736s0010, Cagra.2453s0015, Cagra.0925s0048, Cagra.1914s0007, Cagra.0086s0057, Cagra.0622s0010, Cagra.0568s0196, Cagra.1157s0032, Cagra.0894s0005, Cagra.4627s0003, Cagra.3784s0003, Cagra.1062s0017, Cagra.2306s0026, Cagra.1838s0008, Cagra.0690s0003, Cagra.1725s0078, Cagra.1742s0018,
Cagra.1884s0008, Cagra.0914s0018, Cagra.1671s0001, Cagra.0993s0073, Cagra.3166s0071, Cagra.0820s0005, Cagra.3807s0023, Cagra.2961s0049, Cagra.7654s0007, Cagra.1189s0013, Cagra.0824s0122, Cagra.6652s0004, Cagra.3356s0083, Cagra.8967s0007, Cagra.4138s0025, Cagra.2848s0048, Cagra.0799s0014, Cagra.1671s0210, Cagra.2374s0035, Cagra.18121s0002, Cagra.6160s0021, Cagra.0483s0072, Cagra.0316s0075, Cagra.3108s0001, Cagra.1850s0013,
Cagra.0114s0040, Cagra.1033s0009, Cagra.1968s0017, Cagra.9801s0011, Cagra.1696s0019, Cagra.0342s0005, Cagra.1300s0008, Cagra.1671s0168, Cagra.0664s0039, Cagra.0925s0043, Cagra.2991s0044, Cagra.0664s0054, Cagra.3346s0023, Cagra.0288s0008, Cagra.2515s0028, Cagra.2231s0009, Cagra.0147s0071, Cagra.2515s0007, Cagra.5497s0015, Cagra.2026s0013, Cagra.4395s0090, Cagra.4137s0033, Cagra.0147s0070, Cagra.3501s0069, Cagra.0417s0006,
Cagra.15036s0008, Cagra.1671s0275, Cagra.0427s0008, Cagra.1225s0019, Cagra.1744s0002, Cagra.4395s0009, Cagra.2625s0002, Cagra.12562s0005, Cagra.1085s0055, Cagra.2310s0013, Cagra.4395s0213, Cagra.13574s0002, Cagra.0909s0017, Cagra.7234s0004, Cagra.3706s0027, Cagra.1690s0002, Cagra.3375s0002, Cagra.14069s0002, Cagra.2310s0007, Cagra.0567s0002, Cagra.0154s0028, Cagra.0334s0004, Cagra.8996s0016, Cagra.1085s0026, Cagra.15017s0004,
Cagra.7942s0001, Cagra.0608s0003, Cagra.8967s0010, Cagra.6845s0004, Cagra.7167s0010, Cagra.3264s0003, Cagra.1695s0031, Cagra.4348s0002, Cagra.2418s0006, Cagra.4093s0017, Cagra.15036s0045, Cagra.1361s0067, Cagra.0244s0003, Cagra.1671s0312, Cagra.14044s0003, Cagra.2897s0006, Cagra.0799s0049, Cagra.23565s0002, Cagra.0925s0049, Cagra.2097s0017, Cagra.1365s0086, Cagra.0716s0090, Cagra.0537s0003, Cagra.0568s0169, Cagra.1822s0005,
Cagra.0753s0013, Cagra.0925s0074, Cagra.0495s0072, Cagra.4243s0027, Cagra.0567s0024, Cagra.2438s0028, Cagra.6845s0049, Cagra.2098s0073, Cagra.1111s0035, Cagra.0380s0076, Cagra.2492s0001, Cagra.0218s0006, Cagra.1671s0249, Cagra.2495s0009, Cagra.1433s0005, Cagra.0380s0025, Cagra.13498s0001, Cagra.0096s0086, Cagra.1671s0203, Cagra.0824s0123, Cagra.0083s0002, Cagra.6942s0015, Cagra.2692s0022, Cagra.3418s0008, Cagra.7393s0015,
Cagra.1036s0041, Cagra.1671s0274, Cagra.0380s0051, Cagra.4093s0022, Cagra.8694s0002, Cagra.0120s0005, Cagra.0596s0001, Cagra.1968s0048, Cagra.3356s0044, Cagra.0686s0021, Cagra.3166s0030, Cagra.2350s0082, Cagra.0952s0003, Cagra.1569s0006, Cagra.3356s0009, Cagra.1036s0028, Cagra.1569s0009, Cagra.0056s0002, Cagra.0993s0118, Cagra.11598s0009, Cagra.25155s0006, Cagra.4894s0022, Cagra.1361s0017, Cagra.1013s0042, Cagra.1361s0004,
Cagra.1707s0014, Cagra.4243s0001, Cagra.1225s0100, Cagra.1681s0061, Cagra.4205s0008, Cagra.2941s0001, Cagra.0860s0020, Cagra.1262s0027, Cagra.1671s0151, Cagra.20992s0002, Cagra.4343s0001, Cagra.6181s0003, Cagra.0380s0016, Cagra.0993s0119, Cagra.0123s0002, Cagra.2240s0034, Cagra.0248s0014, Cagra.0239s0031, Cagra.9217s0019, Cagra.1317s0025, Cagra.0690s0047, Cagra.0568s0072, Cagra.1642s0016, Cagra.1268s0006, Cagra.0495s0073,
Cagra.1968s0051, Cagra.6594s0016, Cagra.3823s0013, Cagra.4137s0027, Cagra.2350s0025, Cagra.0860s0001, Cagra.4538s0004, Cagra.0050s0021, Cagra.6845s0055, Cagra.0799s0081, Cagra.4138s0006, Cagra.2771s0005, Cagra.1131s0027, Cagra.3432s0003, Cagra.6845s0033, Cagra.6170s0013, Cagra.1670s0003, Cagra.0104s0013, Cagra.0257s0003, Cagra.0404s0010, Cagra.7993s0008, Cagra.0056s0018, Cagra.0084s0085, Cagra.4138s0014, Cagra.1642s0049,
Cagra.6254s0022, Cagra.2848s0059, Cagra.0154s0009, Cagra.21883s0004, Cagra.1255s0004, Cagra.4739s0017, Cagra.6333s0005, Cagra.1632s0013, Cagra.1629s0056, Cagra.0495s0069, Cagra.1744s0005, Cagra.1725s0016, Cagra.0605s0069, Cagra.8005s0016, Cagra.0248s0020, Cagra.0605s0025, Cagra.6160s0001, Cagra.4395s0205, Cagra.2171s0005, Cagra.3356s0047, Cagra.0698s0010, Cagra.0578s0036, Cagra.1822s0078, Cagra.1744s0016, Cagra.0891s0032,
Cagra.2471s0050, Cagra.0534s0044, Cagra.4395s0119, Cagra.3807s0044, Cagra.0891s0099, Cagra.10510s0002, Cagra.2636s0028, Cagra.2314s0002, Cagra.0631s0007, Cagra.1695s0003, Cagra.1742s0021, Cagra.0716s0041, Cagra.21437s0002, Cagra.6845s0034, Cagra.4003s0017, Cagra.1822s0030, Cagra.0430s0054, Cagra.0133s0117, Cagra.13142s0001, Cagra.0998s0004, Cagra.4396s0070, Cagra.3402s0003, Cagra.0086s0012, Cagra.0062s0011, Cagra.1536s0011,
Cagra.5163s0006, Cagra.5120s0012, Cagra.2481s0013, Cagra.4222s0009, Cagra.3262s0016, Cagra.0664s0058, Cagra.10304s0012, Cagra.0736s0043, Cagra.2991s0041, Cagra.5641s0036, Cagra.1365s0011, Cagra.2098s0009, Cagra.0799s0015, Cagra.0834s0007, Cagra.0926s0124, Cagra.3641s0018, Cagra.0612s0103, Cagra.6952s0008, Cagra.0824s0119, Cagra.4169s0009, Cagra.0342s0035
